Organism: Pseudomonas deceptionensis. Proteins placed by automatic annotation (unreviewed entries).

Member: cytochrome-c oxidase (EC 7.1.1.9). Genes: SAMN04489800_1010 (A0A0J6G179), SAMN04489800_2496 (A0A0J6GFE0), SAMN04489800_2639 (A0A0J6GKC6), SAMN04489800_2492 (A0A0J6JAZ2)
  4 Fe(II)-[cytochrome c] + O2 + 8 H(+)(in) = 4 Fe(III)-[cytochrome c] + 2 H2O + 4 H(+)(out) [RHEA:11436]
Other members. Genes: SAMN04489800_2493 (A0A0J6G832), SAMN04489800_2489 (A0A0J6GH33)

Pathway: oxidative phosphorylation (energy metabolism) in Pseudomonas deceptionensis.
